Protoporphyrin-IX biosynthesis in Paramesorhizobium leguminum

Class: Porphyrin-containing compound metabolism. Proteins placed by automatic annotation (unreviewed entries).

Sub-pathway: 5-aminolevulinate from glycine
Step 1 of 1: 5-aminolevulinate synthase (EC 2.3.1.37). Genes: C7477_12613 (A0A318T2Z9)
  succinyl-CoA + glycine + H(+) = 5-aminolevulinate + CO2 + CoA [RHEA:12921]

Sub-pathway: coproporphyrinogen-III from 5-aminolevulinate
Step 1 of 4: porphobilinogen synthase (EC 4.2.1.24). Genes: C7477_11543 (A0A318SZA0)
  2 5-aminolevulinate = porphobilinogen + 2 H2O + H(+) [RHEA:24064]
Step 2 of 4: hydroxymethylbilane synthase (EC 2.5.1.61). Genes: hemC (C7477_10522, A0A318T8A0)
  4 porphobilinogen + H2O = hydroxymethylbilane + 4 NH4(+) [RHEA:13185]
Step 3 of 4: uroporphyrinogen-III synthase (EC 4.2.1.75). Genes: C7477_10521 (A0A318T6G0)
  hydroxymethylbilane = uroporphyrinogen III + H2O [RHEA:18965]
Step 4 of 4: uroporphyrinogen decarboxylase (EC 4.1.1.37). Genes: hemE (C7477_105165, A0A318T6T7)
  uroporphyrinogen III + 4 H(+) = coproporphyrinogen III + 4 CO2 [RHEA:19865]

Sub-pathway: protoporphyrinogen-IX from coproporphyrinogen-III (O2 route)
Step 1 of 1: coproporphyrinogen oxidase (EC 1.3.3.3). Genes: hemF (C7477_11669, A0A318T8X2)
  coproporphyrinogen III + O2 + 2 H(+) = protoporphyrinogen IX + 2 CO2 + 2 H2O [RHEA:18257]

Sub-pathway: protoporphyrin-IX from protoporphyrinogen-IX
Step 1 of 1. Genes: C7477_105164 (A0A318T4N3)
  protoporphyrinogen IX + 3 A = protoporphyrin IX + 3 AH2 [RHEA:62000]
